Pathway: mRNA surveillance pathway - Xiphophorus hellerii (green swordtail)
KEGG pathway xhe03015
Organism: Xiphophorus hellerii (green swordtail) (Eukaryotes > Animals > Fishes > other Teleostei)
Projected from a reference pathway through KEGG orthologs, so not all of it need apply to this organism.
Class: Genetic Information Processing > Translation

The mRNA surveillance pathway is a quality control mechanism that detects and degrades abnormal mRNAs. These pathways include nonsense-mediated mRNA decay (NMD), nonstop mRNA decay (NSD), and no-go decay (NGD). NMD is a mechanism that eliminates mRNAs containing premature translation-termination codons (PTCs). In vertebrates, PTCs trigger efficient NMD when located upstream of an exon junction complex (EJC). Upf3, together with Upf1 and Upf2, may signal the presence of the PTC to the 5'end of the transcript, resulting in decapping and rapid exonucleolytic digestion of the mRNA. In the NSD pathway, which targets mRNAs lacking termination codons, the ribosome is believed to translate through the 3' untranslated region and stall at the end of the poly(A) tail. NSD involves an eRF3-like protein, Ski7p, which is hypothesized to bind the empty A site of the ribosome and recruit the exosome to degrade the mRNA from the 3' end. NGD targets mRNAs with stalls in translation elongation for endonucleolytic cleavage in a process involving the Dom34 and Hbs1 proteins.

Interactions and regulation (reference wiring, genes placed by orthology)
Key: -> activation, -| inhibition, => induced expression, =| repressed expression, --- binding, -+- dissociation, ..> indirect effect, -/- lost interaction, ... state change.
ncbp1 --- ncbp2; upf1/116721258 [UPF1]
nudt21 --- cpsf6/116718103 [CPSF6_7]
clp1 --- pcf11
the complex of fip1l1b/116725895 [FIP1L1] + cpsf3/116709618 [CPSF3] + cpsf2 + cpsf1 + cpsf4 --- the complex of wdr33 + wdr82 + ppp1cc group (ppp1cc, ppp1caa, 116708908 [PPP1C], 116727196 [PPP1C], 116732387 [PPP1C]) + ssu72
nxf1a --- nxt2
sympk --- the complex of cstf1 + cstf2 + cstf3
dazap1 group (dazap1, msi2b, msi1b, 116710798 [MSI]) --- pabpc4 group (pabpc4, 116716933 [PABPC], 116727945 [PABPC], 116731124 [PABPC])
etf1a --- the complex of upf1/116721258 [UPF1] + upf2 + upf3b/upf3a
the complex of upf1/116721258 [UPF1] + upf2 + upf3b/upf3a --- gspt1/gspt1l
gspt1/gspt1l --- pabpc4 group
smg1 --- ppp2cab group (ppp2cab, ppp2cb, ppp2r1bb, ppp2r2d, ppp2r2ca, ppp2r2ab, ppp2r2aa, ppp2r3a, ppp2r3c, ppp2r3b, ppp2r5ca, ppp2r5b, ppp2r5a, ppp2r5cb, 116714879 [PPP2C], 116714047 [PPP2R2], 116714287 [PPP2R2], 116709639 [PPP2R5], 116712907 [PPP2R5], 116712909 [PPP2R5]); smg7
smg1 -> upf1/116721258 [UPF1] (phosphorylation, binding/association)
smg7 --- smg5; upf1/116721258 [UPF1]
smg5 --- upf1/116721258 [UPF1]
ppp2cab group --- smg5; smg6
smg6 --- upf1/116721258 [UPF1]
hbs1l --- pelo

Genes
rnmt (116730926): mRNA cap guanine-N7 methyltransferase [K00565; EC 2.1.1.56]
etf1a (116714694): eukaryotic peptide chain release factor subunit 1 [K03265]
gspt1 (116727227): eukaryotic peptide chain release factor GTP-binding subunit ERF3A isoform X1 [K03267]
gspt1l (116735704): eukaryotic peptide chain release factor GTP-binding subunit ERF3A isoform X1 [K03267]
ppp2r1bb (116707847): serine/threonine-protein phosphatase 2A 65 kDa regulatory subunit A beta isoform [K03456]
ppp2r2d (116713334): serine/threonine-protein phosphatase 2A 55 kDa regulatory subunit B delta isoform [K04354]
116714047: serine/threonine-protein phosphatase 2A 55 kDa regulatory subunit B beta isoform isoform X1 [K04354]
116714287: LOW QUALITY PROTEIN: serine/threonine-protein phosphatase 2A 55 kDa regulatory subunit B gamma isoform-like [K04354]
ppp2r2ca (116720335): serine/threonine-protein phosphatase 2A 55 kDa regulatory subunit B beta isoform-like [K04354]
ppp2r2ab (116724556): serine/threonine-protein phosphatase 2A 55 kDa regulatory subunit B alpha isoform-like [K04354]
ppp2r2aa (116729406): serine/threonine-protein phosphatase 2A 55 kDa regulatory subunit B alpha isoform isoform X1 [K04354]
116714879: serine/threonine-protein phosphatase 2A catalytic subunit beta isoform-like [K04382; EC 3.1.3.16]
ppp2cab (116728773): serine/threonine-protein phosphatase 2A catalytic subunit alpha isoform [K04382; EC 3.1.3.16]
ppp2cb (116729847): serine/threonine-protein phosphatase 2A catalytic subunit beta isoform [K04382; EC 3.1.3.16]
sympk (116723196): symplekin isoform X1 [K06100]
116708908: serine\/threonine-protein phosphatase PP1-beta catalytic subunit-like [K06269; EC 3.1.3.16]
116727196: serine\/threonine-protein phosphatase alpha-2 isoform-like [K06269; EC 3.1.3.16]
ppp1cc (116729364): serine\/threonine-protein phosphatase PP1-gamma catalytic subunit [K06269; EC 3.1.3.16]
116732387: serine\/threonine-protein phosphatase PP1-beta catalytic subunit [K06269; EC 3.1.3.16]
ppp1caa (116735161): serine\/threonine-protein phosphatase alpha-2 isoform-like [K06269; EC 3.1.3.16]
pelo (116727623): protein pelota homolog [K06965]
smg1 (116735924): serine/threonine-protein kinase SMG1 isoform X1 [K08873; EC 2.7.11.1]
smg6 (116728389): telomerase-binding protein EST1A [K11124; EC 3.1.-.-]
smg5 (116717218): protein SMG5 [K11125]
ppp2r3a (116708646): serine/threonine-protein phosphatase 2A regulatory subunit B'' subunit alpha isoform X1 [K11583]
ppp2r3c (116709135): serine/threonine-protein phosphatase 2A regulatory subunit B'' subunit gamma [K11583]
ppp2r3b (116722648): serine/threonine-protein phosphatase 2A regulatory subunit B'' subunit beta-like isoform X1 [K11583]
ppp2r5ca (116708527): LOW QUALITY PROTEIN: serine/threonine-protein phosphatase 2A 56 kDa regulatory subunit gamma isoform-like [K11584]
116709639: serine/threonine-protein phosphatase 2A 56 kDa regulatory subunit epsilon isoform isoform X1 [K11584]
116712907: serine/threonine-protein phosphatase 2A 56 kDa regulatory subunit delta isoform-like isoform X1 [K11584]
116712909: serine/threonine-protein phosphatase 2A 56 kDa regulatory subunit delta isoform-like isoform X1 [K11584]
ppp2r5b (116732558): serine/threonine-protein phosphatase 2A 56 kDa regulatory subunit beta isoform [K11584]
ppp2r5a (116733843): serine/threonine-protein phosphatase 2A 56 kDa regulatory subunit alpha isoform [K11584]
ppp2r5cb (116734151): serine/threonine-protein phosphatase 2A 56 kDa regulatory subunit gamma isoform isoform X1 [K11584]
acin1a (116721541): apoptotic chromatin condensation inducer in the nucleus-like isoform X1 [K12875]
acin1b (116732127): apoptotic chromatin condensation inducer in the nucleus-like [K12875]
rbm8a (116717842): RNA-binding protein 8A isoform X1 [K12876]
magoh (116726164): protein mago nashi homolog [K12877]
116720493: THO complex subunit 4-like isoform X1 [K12881]
alyref (116735660): THO complex subunit 4-like isoform X1 [K12881]
ncbp1 (116714634): nuclear cap-binding protein subunit 1 [K12882]
ncbp2 (116716462): nuclear cap-binding protein subunit 2 [K12883]
eif4a3 (116720183): eukaryotic initiation factor 4A-III [K13025; EC 5.6.2.7]
taf15 (116737343): RNA-binding protein FUS [K13098]
pnn (116708880): pinin [K13114]
pabpc4 (116708971): polyadenylate-binding protein 4 [K13126]
116716933: polyadenylate-binding protein 1A [K13126]
116727945: embryonic polyadenylate-binding protein B-like isoform X1 [K13126]
116731124: polyadenylate-binding protein 1A-like [K13126]
srrm1 (116709274): serine/arginine repetitive matrix protein 1 isoform X1 [K13171]
rngtt (116734325): mRNA-capping enzyme [K13917; EC 2.7.7.50, 3.6.1.74]
nxf1a (116714668): nuclear RNA export factor 1 [K14284]
nxt2 (116714308): NTF2-related export protein 2 [K14285]
pym1 (116714164): partner of Y14 and mago [K14294]
casc3 (116735810): protein CASC3 [K14323]
116715941: histone deacetylase complex subunit SAP18 [K14324]
116723689: histone deacetylase complex subunit SAP18-like [K14324]
rnps1 (116735840): RNA-binding protein with serine-rich domain 1 [K14325]
116721258: regulator of nonsense transcripts 1-like isoform X1 [K14326; EC 5.6.2.5, 5.6.2.3]
upf1 (116725133): regulator of nonsense transcripts 1 isoform X1 [K14326; EC 5.6.2.5, 5.6.2.3]
upf2 (116736840): regulator of nonsense transcripts 2 isoform X1 [K14327]
upf3b (116714147): regulator of nonsense transcripts 3B [K14328]
upf3a (116722820): regulator of nonsense transcripts 3A-like isoform X1 [K14328]
papolg (116713141): poly(A) polymerase gamma [K14376; EC 2.7.7.19]
pabpn1 (116711562): polyadenylate-binding protein 2 isoform X1 [K14396]
pabpn1l (116718197): embryonic polyadenylate-binding protein 2 [K14396]
nudt21 (116718911): cleavage and polyadenylation specificity factor subunit 5 [K14397]
116718103: cleavage and polyadenylation specificity factor subunit 7-like [K14398]
cpsf6 (116737164): cleavage and polyadenylation specificity factor subunit 6 isoform X1 [K14398]
clp1 (116714775): polyribonucleotide 5'-hydroxyl-kinase Clp1 [K14399; EC 2.7.1.78]
pcf11 (116728138): pre-mRNA cleavage complex 2 protein Pcf11 [K14400]
cpsf1 (116731254): cleavage and polyadenylation specificity factor subunit 1 [K14401]
cpsf2 (116734271): cleavage and polyadenylation specificity factor subunit 2 [K14402]
cpsf3 (116708767): cleavage and polyadenylation specificity factor subunit 3 [K14403; EC 3.1.27.-]
116709618: cleavage and polyadenylation specificity factor subunit 3-like [K14403; EC 3.1.27.-]
cpsf3 (116734230): cleavage and polyadenylation specificity factor subunit 3-like [K14403; EC 3.1.27.-]
cpsf4 (116735993): cleavage and polyadenylation specificity factor subunit 4 [K14404]
fip1l1b (116719720): pre-mRNA 3'-end-processing factor FIP1-like isoform X1 [K14405]
116725895: pre-mRNA 3'-end-processing factor FIP1-like [K14405]
cstf1 (116709886): cleavage stimulation factor subunit 1 [K14406]
cstf2 (116714482): cleavage stimulation factor subunit 2 isoform X1 [K14407]
cstf3 (116718820): cleavage stimulation factor subunit 3 [K14408]
smg7 (116720924): protein SMG7 isoform X1 [K14409]
116710798: RNA-binding protein Musashi homolog 1-like [K14411]
dazap1 (116726182): DAZ-associated protein 1 isoform X1 [K14411]
msi2b (116728278): RNA-binding protein Musashi homolog 2 isoform X1 [K14411]
msi1b (116729547): RNA-binding protein Musashi homolog 1 [K14411]
hbs1l (116734046): HBS1-like protein isoform X1 [K14416]
wdr82 (116710313): WD repeat-containing protein 82 [K14962]
wdr33 (116721458): pre-mRNA 3' end processing protein WDR33 isoform X1 [K15542]
ssu72 (116710710): RNA polymerase II subunit A C-terminal domain phosphatase SSU72 [K15544; EC 3.1.3.16]
116710488: ATP-dependent RNA helicase DDX19B [K18655; EC 5.6.2.7]
ddx19a (116723250): ATP-dependent RNA helicase DDX19B-like [K18655; EC 5.6.2.7]
gle1 (116730413): nucleoporin GLE1 [K18723]
tardbpb (116711041): LOW QUALITY PROTEIN: TAR DNA-binding protein 43-like [K23600]
tardbpa (116725906): LOW QUALITY PROTEIN: TAR DNA-binding protein 43 [K23600]
